# Amino acid metabolism > biosynthesis > glutamate family > glutamate-derived amino acids > ornithine > N2-acetylornithine:glutamate acetyltransferase

Organism: Petunia axillaris
Source: MapMan bin assignment (PLAZA 5.0)

Genes assigned to this bin (1):
- Peaxi162Scf00039g01234

Identifier: 4.1.1.1.1.5
Parent bin: Amino acid metabolism > biosynthesis > glutamate family > glutamate-derived amino acids > ornithine
